# AA29G00037 targets

Organism: Aethionema arabicum
Source: PlantRegMap
Method: promoter motif matches that lie in conserved elements or pass the FunTFBS conservation filter

Targets with a functional binding site (FunTFBS) (29):
AA8G00130, AA61G00262, AA21G00415, AA13G00135, AA1G00098, AA61G00639, AA44G00489, AA10G00294, AA39G00180, AA40G00416, AA8G00311, AA53G01100, AA356G00004, AA44G00488, AA21G00255, AA35G00066, AA32G01045, AA65G00264, AA65G00225, AA55G00002, AA390G00003, AA76G00012, AA1087G00002, AA87G00176, AA39G00315,
AA44G00232, AA40G00289, AA65G00288, AA63G00016

Targets with a motif in a conserved element (81):
AA24G00053, AA73G00005, AA29G00126, AA38G00009, AA93G00057, AA37G00143, AA13G00044, AA1G00029, AA39G00377, AA93G00165, AA53G00202, AA1G00145, AA53G00300, AA32G00089, AA102G00168, AA168G00009, AA5G00264, AA17G00126, AA15G00092, AA8G00065, AA31G00246, AA32G01224, AA31G00218, AA32G00134, AA61G00383,
AA39G00200, AA57G00160, AA32G00518, AA13G00049, AA3G00210, AA93G00075, AA55G00018, AA30G00356, AA93G00180, AA31G00825, AA57G00295, AA39G00376, AA21G00192, AA32G00878, AA357G00005, AA43G00078, AA26G00418, AA26G00469, AA4G00276, AA15G00279, AA225G00003, AA53G01269, AA5G00053, AA43G00079, AA30G00104,
AA719G00001, AA30G00357, AA2G00187, AA31G00713, AA39G00465, AA127G00010, AA118G00021, AA29G00275, AA10G00266, AA123G00122, AA5G00281, AA53G00885, AA54G00376, AA39G00156, AA114G00009, AA29G00127, AA31G00352, AA31G00487, AA10G00177, AA21G00545, AA168G00008, AA53G00531, AA44G00544, AA39G00669, AA11G00144,
AA44G00356, AA14G00070, AA26G00349, AA96G00013, AA39G00711, AA236G00003
